Organism: Arabidopsis thaliana
Source: MapMan bin assignment (MapMan store resource 532)

Salvage phytyl-diphosphate (1):
- AT1G78620 (integral membrane protein (Protein of unknown function DUF92, transmembrane))

Isochorismate synthase (2):
ICS2, EDS16

Multifunctional protein (1):
- PHYLLO (2-oxoglutarate decarboxylase/hydro-lyase/magnesium ion-binding protein)

2-succinylbenzoate:CoA ligase (1):
- AAE14 (acyl-activating enzyme 14)

1,4-dihydroxy-2-naphthoyl-CoA synthase (1):
- ECHID (enoyl-CoA hydratase/isomerase D)

1,4-dihydroxy-2-naphthoyl-CoA thioesterase (2):
DHNAT1, DHNAT2

1,4-dihydroxy-2-naphtoate-phytyltransferase (1):
- ABC4 (UbiA prenyltransferase family protein)

2-phytyl-1,4-naphthoquinone methyltransferase (1):
- MENG (S-adenosyl-L-methionine-dependent methyltransferases superfamily protein)

MapMan bin: Coenzyme metabolism > phylloquinone biosynthesis
Identifier: 7.14
Parent bin: Coenzyme metabolism
Child terms with annotated genes: Coenzyme metabolism > phylloquinone biosynthesis > salvage phytyl-diphosphate biosynthesis (1); Coenzyme metabolism > phylloquinone biosynthesis > isochorismate synthase (ICS) (2); Coenzyme metabolism > phylloquinone biosynthesis > multifunctional phylloquinone biosynthesis protein (PHYLLO) (1); Coenzyme metabolism > phylloquinone biosynthesis > 2-succinylbenzoate:CoA ligase (MenE) (1); Coenzyme metabolism > phylloquinone biosynthesis > 1,4-dihydroxy-2-naphthoyl-CoA synthase (MenB/DHNS) (1); Coenzyme metabolism > phylloquinone biosynthesis > 1,4-dihydroxy-2-naphthoyl-CoA thioesterase (MenH/DHNAT) (2); Coenzyme metabolism > phylloquinone biosynthesis > 1,4-dihydroxy-2-naphtoate-phytyltransferase (MenA/ABC4) (1); Coenzyme metabolism > phylloquinone biosynthesis > 2-phytyl-1,4-naphthoquinone methyltransferase (MenG) (1)
